A KEGG organism pathway
Organism: Cupriavidus pauculus (Prokaryotes > Bacteria > Betaproteobacteria > Cupriavidus)
Genes are placed on KEGG's reference pathway by orthology. The organism may not use every step.

[Reaction sequence 1]
Step 1: Pimeloyl-[acyl-carrier protein] => 8-Amino-7-oxononanoate. Pimeloyl-[acyl-carrier protein] + L-Alanine <=> 8-Amino-7-oxononanoate + Acyl-carrier protein + CO2 (R10124, EC 2.3.1.47). Catalysed by 8-amino-7-oxononanoate synthase: bioF (EHF44_04830).
Step 2: New starting compound: Pimeloyl-CoA => 8-Amino-7-oxononanoate. Pimeloyl-CoA + L-Alanine <=> 8-Amino-7-oxononanoate + CoA + CO2 (R03210, EC 2.3.1.47). Catalysed by 8-amino-7-oxononanoate synthase: bioF.
Step 3: 8-Amino-7-oxononanoate => 7,8-Diaminononanoate. S-Adenosyl-L-methionine + 8-Amino-7-oxononanoate <=> S-Adenosyl-4-methylthio-2-oxobutanoate + 7,8-Diaminononanoate (R03231, EC 2.6.1.62). Catalysed by adenosylmethionine---8-amino-7-oxononanoate aminotransferase: EHF44_04835.
Step 4: 7,8-Diaminononanoate => Dethiobiotin. ATP + 7,8-Diaminononanoate + CO2 <=> ADP + Orthophosphate + Dethiobiotin (R03182, EC 6.3.3.3). Catalysed by dethiobiotin synthetase: bioD (EHF44_04825).
Step 5: Dethiobiotin => Biotin. Dethiobiotin + Sulfur donor + 2 S-Adenosyl-L-methionine + 2 e- + 2 H+ <=> Biotin + 2 L-Methionine + 2 5'-Deoxyadenosine (R01078, EC 2.8.1.6). Catalysed by biotin synthase: bioB (EHF44_04820).

[Reaction sequence 2 (genes listed for only part of it)]
Step 1: Malonyl-[acyl-carrier protein] => Malonyl-[acp] methyl ester. S-Adenosyl-L-methionine + Malonyl-[acyl-carrier protein] <=> S-Adenosyl-L-homocysteine + Malonyl-[acp] methyl ester (R09543, EC 2.1.1.197). Catalysed by malonyl-CoA O-methyltransferase: EHF44_04085.
Step 2: Malonyl-[acp] methyl ester => 3-Ketoglutaryl-[acp] methyl ester. Malonyl-[acp] methyl ester + Malonyl-[acyl-carrier protein] <=> 3-Ketoglutaryl-[acp] methyl ester + CO2 + Acyl-carrier protein (R10115, EC 2.3.1.179, 2.3.1.41). Catalysed by 3-oxoacyl-[acyl-carrier-protein] synthase I: EHF44_18640; 3-oxoacyl-[acyl-carrier-protein] synthase II: fabF (EHF44_11235), EHF44_18625.
Step 3: 3-Ketoglutaryl-[acp] methyl ester => 3-Hydroxyglutaryl-[acp] methyl ester. 3-Ketoglutaryl-[acp] methyl ester + NADPH + H+ <=> 3-Hydroxyglutaryl-[acp] methyl ester + NADP+ (R10116, EC 1.1.1.100). Catalysed by 3-oxoacyl-[acyl-carrier protein] reductase: EHF44_01705, EHF44_02255, fabG (EHF44_11225), EHF44_14070, EHF44_16000, fabG (EHF44_18630), EHF44_20555, EHF44_25960.
Step 4: 3-Hydroxyglutaryl-[acp] methyl ester => Enoylglutaryl-[acp] methyl ester. 3-Hydroxyglutaryl-[acp] methyl ester <=> Enoylglutaryl-[acp] methyl ester + H2O (R10117, EC 4.2.1.59). Catalysed by 3-hydroxyacyl-[acyl-carrier-protein] dehydratase: EHF44_13205.
Step 5: Enoylglutaryl-[acp] methyl ester => Glutaryl-[acp] methyl ester. Enoylglutaryl-[acp] methyl ester + NADPH + H+ <=> Glutaryl-[acp] methyl ester + NADP+ (R10118, EC 1.3.1.10). Catalysed by enoyl-[acyl-carrier protein] reductase I: fabI (EHF44_02570), fabI (EHF44_11930).
Step 6: Glutaryl-[acp] methyl ester => 3-Ketopimeloyl-[acp] methyl ester. Glutaryl-[acp] methyl ester + Malonyl-[acyl-carrier protein] <=> 3-Ketopimeloyl-[acp] methyl ester + CO2 + Acyl-carrier protein (R10119, EC 2.3.1.179, 2.3.1.41). Catalysed by 3-oxoacyl-[acyl-carrier-protein] synthase I: EHF44_18640; 3-oxoacyl-[acyl-carrier-protein] synthase II: fabF, EHF44_18625.
Step 7: 3-Ketopimeloyl-[acp] methyl ester => 3-Hydroxypimeloyl-[acp] methyl ester. 3-Ketopimeloyl-[acp] methyl ester + NADPH + H+ <=> 3-Hydroxypimeloyl-[acp] methyl ester + NADP+ (R10120, EC 1.1.1.100). Catalysed by 3-oxoacyl-[acyl-carrier protein] reductase: EHF44_01705, EHF44_02255, fabG, EHF44_14070, EHF44_16000, EHF44_20555, EHF44_25960.
Step 8: 3-Hydroxypimeloyl-[acp] methyl ester => Enoylpimeloyl-[acp] methyl ester. 3-Hydroxypimeloyl-[acp] methyl ester <=> Enoylpimeloyl-[acp] methyl ester + H2O (R10121, EC 4.2.1.59). Catalysed by 3-hydroxyacyl-[acyl-carrier-protein] dehydratase: EHF44_13205.
Step 9: Enoylpimeloyl-[acp] methyl ester => Pimeloyl-[acyl-carrier protein] methyl ester. Enoylpimeloyl-[acp] methyl ester + NADPH + H+ <=> Pimeloyl-[acyl-carrier protein] methyl ester + NADP+ (R10122, EC 1.3.1.10). Catalysed by enoyl-[acyl-carrier protein] reductase I: fabI.
Step 10: Pimeloyl-[acyl-carrier protein] methyl ester => Pimeloyl-[acyl-carrier protein]. Reaction R09725. No gene is listed for this step.

[Further reactions]
* 8-Amino-7-(carboxyamino)nonanoate => Dethiobiotin. 8-Amino-7-(carboxyamino)nonanoate + ATP <=> Dethiobiotin + ADP + Orthophosphate (R12934, EC 6.3.3.3). Catalysed by dethiobiotin synthetase: bioD.
* Biotin => Biotinyl-5'-AMP. ATP + Biotin <=> Diphosphate + Biotinyl-5'-AMP (R01074, EC 6.3.4.15). Catalysed by BirA family transcriptional regulator, biotin operon repressor / biotin---[acetyl-CoA-carboxylase] ligase: EHF44_05035.
* Biotinyl-5'-AMP => Holo-[carboxylase]. Biotinyl-5'-AMP + Apo-[carboxylase] <=> AMP + Holo-[carboxylase] (R05145, EC 6.3.4.15). Catalysed by BirA family transcriptional regulator, biotin operon repressor / biotin---[acetyl-CoA-carboxylase] ligase: EHF44_05035.
* Biotin sulfoxide => Biotin. Biotin sulfoxide + NADPH + H+ <=> Biotin + NADP+ + H2O (R10127, EC 1.-.-.-). Catalysed by biotin/methionine sulfoxide reductase: EHF44_24235.

[Compounds on the reference map, across all species]
L-Lysine; Urea; Biotin; 7,8-Diaminononanoate; Pimeloyl-CoA; 8-Amino-7-oxononanoate; Malonyl-[acyl-carrier protein]; Biotinyl-CoA; Dethiobiotin; Pimelate; Biocytin; Biotinyl-5'-AMP; Holo-[carboxylase]; Malonyl-[acp] methyl ester; Pimeloyl-[acyl-carrier protein]; Pimeloyl-[acyl-carrier protein] methyl ester; 3-Ketoglutaryl-[acp] methyl ester; 3-Hydroxyglutaryl-[acp] methyl ester; Enoylglutaryl-[acp] methyl ester; Glutaryl-[acp] methyl ester; 3-Ketopimeloyl-[acp] methyl ester; 3-Hydroxypimeloyl-[acp] methyl ester; Enoylpimeloyl-[acp] methyl ester; Bisnorbiotin; Tetranorbiotin; Biotin sulfoxide; Biotin sulfone; Long-chain acyl-[acyl-carrier protein]; 8-Amino-7-(carboxyamino)nonanoate

This pathway is Biotin metabolism - Cupriavidus pauculus.
KEGG pathway cpau00780
Class: Metabolism > Metabolism of cofactors and vitamins

Biotin (vitamin H or vitamin B7) is the essential cofactor of biotin-dependent carboxylases, such as pyruvate carboxylase and acetyl-CoA carboxylase. Mammals cannot synthesize biotin, while in bacteria, fungi, and plants it is synthesized from pimelate thioester through different pathways. In E. coli and many organisms, pimelate thioester is derived from malonyl-ACP. The pathway starts with the methylation to malonyl-ACP methyl ester, followed by the fatty acid chain elongation cycle to form pimeloyl-ACP methyl ester, which is then demethylated to form pimeloyl-ACP. Pimeloyl-ACP is converted to biotin through the final four steps in the biotin bicyclic ring assembly, which are conserved among biotin-producing organisms. In B. subtilis, biotin is derived from pimeloyl-ACP formed by oxidative cleavage of long-chain acyl-ACPs. Some bacteria synthesize biotin from pimeloyl-CoA derived from pimelate. Biotin is covalently attached to biotin-dependent carboxylase by biotin protein ligase, also known as holocarboxylase synthase in mammals, to form an active holocarboxylase. After degradation of the biotinylated carboxylase into biocytin, it is further degraded by biotinidase to release free biotin, which is recycled in holocarboxylase synthesis. Biotin is catabolized by beta-oxidation of the valeric acid side chain or oxidation of sulfur in the heterocyclic ring.

[Modules complete in this genome]
* Biotin biosynthesis, pimeloyl-ACP/CoA => biotin (M00123)

[Related pathways]
* Fatty acid biosynthesis; Lysine degradation
